Organism: Rattus norvegicus (translated from human by orthology)
Evidence: text mining, prediction, high-throughput screens or automatic expansion of pathway diagrams; not curated as such by hand

Text-mined or predicted regulation:
Transcription factors without a cited paper, each regulates transcription of [this gene product]: A0A8I5ZMQ8, A6IHU9, Esr1, Gata3, Runx1 [PAZAR, DoRothEA confidence D]

Target: Morc1
Identifier: D3ZKF3